Organism: Zea mays
Source: MapMan bin assignment (MapMan store resource 537)

Genes assigned to this bin (3):
- LOC100275089 (Protein NBR1-like protein)
- LOC103648570 (protein NBR1 homolog)
- Zm00001d040272

MapMan bin: Protein homeostasis > autophagy > phagophore expansion > ATG8-binding cargo receptor activities > cargo receptor protein (NBR1)
Identifier: 19.3.3.1.2
Parent bin: Protein homeostasis > autophagy > phagophore expansion > ATG8-binding cargo receptor activities
